# Activated Ras-related C3 botulinum toxin substrate 1 (Ras-related C3 botulinum toxin substrate 1, RAC1, UniProt Q3ZBW9)

Organism: Bos taurus
Cofactors: Guanosine triphosphate

## Function
Plasma membrane-associated small GTPase which cycles between active GTP-bound and inactive GDP-bound states. In its active state, binds to a variety of effector proteins to regulate cellular responses such as secretory processes, phagocytosis of apoptotic cells, epithelial cell polarization and growth-factor induced formation of membrane ruffles. Rac1 p21/rho GDI heterodimer is the active component of the cytosolic factor sigma 1, which is involved in stimulation of the NADPH oxidase activity in macrophages. Essential for the SPATA13-mediated regulation of cell migration and adhesion assembly and disassembly. Stimulates PKN2 kinase activity. In concert with RAB7A, plays a role in regulating the formation of RBs (ruffled borders) in osteoclasts. In glioma cells, promotes cell migration and invasion. In podocytes, promotes nuclear shuttling of NR3C2; this modulation is required for a proper kidney functioning. In pituitary cells, may mediate the activation of KCNH2 potassium channel by thyroid hormone. Required for atypical chemokine receptor ACKR2-induced LIMK1-PAK1-dependent phosphorylation of cofilin (CFL1) and for up-regulation of ACKR2 from endosomal compartment to cell membrane, increasing its efficiency in chemokine uptake and degradation. In synapses, seems to mediate the regulation of F-actin cluster formation performed by SHANK3 (By similarity).

## Regulation
Proto-oncogene vav activates (+) Activated Ras-related C3 botulinum toxin substrate 1
Activated Ras-related C3 botulinum toxin substrate 1 activates (+) Mitogen-activated protein kinase kinase kinase 1 without Magnesium